Acetyl-CoA biosynthesis in Penicillium rubens Wisconsin 54-1255

Class: Metabolic intermediate biosynthesis. Proteins placed by automatic annotation (unreviewed entries).

Sub-pathway: acetyl-CoA from acetate
Step 1 of 2: acetate kinase (EC 2.7.2.1). Genes: Pc18g00650 (B6HBY2)
  acetate + ATP = acetyl phosphate + ADP [RHEA:11352]
